IMP biosynthesis via de novo pathway in Pontivivens ytuae

Class: Purine metabolism. Proteins placed by automatic annotation (unreviewed entries).

Sub-pathway: IMP from 5-formamido-1-(5-phospho-D-ribosyl)imidazole-4-carboxamide
Step 1 of 1: IMP cyclohydrolase (EC 3.5.4.10); phosphoribosylaminoimidazolecarboxamide formyltransferase (EC 2.1.2.3). Genes: purH (I0K15_08445, A0A7S9LVZ1)
  IMP + H2O = 5-formamido-1-(5-phospho-D-ribosyl)imidazole-4-carboxamide [RHEA:18445]
  (6R)-10-formyltetrahydrofolate + 5-amino-1-(5-phospho-beta-D-ribosyl)imidazole-4-carboxamide = 5-formamido-1-(5-phospho-D-ribosyl)imidazole-4-carboxamide + (6S)-5,6,7,8-tetrahydrofolate [RHEA:22192]

Sub-pathway: N(1)-(5-phospho-D-ribosyl)glycinamide from 5-phospho-alpha-D-ribose 1-diphosphate
Step 1 of 2: amidophosphoribosyltransferase (EC 2.4.2.14). Genes: purF (I0K15_18525, A0A7S9QC16)
  5-phospho-beta-D-ribosylamine + L-glutamate + diphosphate = 5-phospho-alpha-D-ribose 1-diphosphate + L-glutamine + H2O [RHEA:14905]
Step 2 of 2: phosphoribosylamine--glycine ligase (EC 6.3.4.13). Genes: purD (I0K15_14580, A0A7S9LQB8)
  5-phospho-beta-D-ribosylamine + glycine + ATP = N(1)-(5-phospho-beta-D-ribosyl)glycinamide + ADP + phosphate + H(+) [RHEA:17453]

Sub-pathway: N(2)-formyl-N(1)-(5-phospho-D-ribosyl)glycinamide from N(1)-(5-phospho-D-ribosyl)glycinamide (10-formyl THF route)
Step 1 of 1: phosphoribosylglycinamide formyltransferase 1 (EC 2.1.2.2). Genes: purN (I0K15_19195, A0A7S9LRC0)
  N(1)-(5-phospho-beta-D-ribosyl)glycinamide + (6R)-10-formyltetrahydrofolate = N(2)-formyl-N(1)-(5-phospho-beta-D-ribosyl)glycinamide + (6S)-5,6,7,8-tetrahydrofolate + H(+) [RHEA:15053]

Sub-pathway: 5-amino-1-(5-phospho-D-ribosyl)imidazole from N(2)-formyl-N(1)-(5-phospho-D-ribosyl)glycinamide
Step 1 of 2: phosphoribosylformylglycinamidine synthase (EC 6.3.5.3). Genes: purS (I0K15_18270, A0A7S9LS32), purL (I0K15_18815, A0A7S9LVY9)
  N(2)-formyl-N(1)-(5-phospho-beta-D-ribosyl)glycinamide + L-glutamine + ATP + H2O = 2-formamido-N(1)-(5-O-phospho-beta-D-ribosyl)acetamidine + L-glutamate + ADP + phosphate + H(+) [RHEA:17129]
Step 1 of 2: phosphoribosylformylglycinamidine synthase (EC 6.3.5.3); glutaminase (EC 3.5.1.2). Genes: purQ (I0K15_18260, A0A7S9LR32)
  N(2)-formyl-N(1)-(5-phospho-beta-D-ribosyl)glycinamide + L-glutamine + ATP + H2O = 2-formamido-N(1)-(5-O-phospho-beta-D-ribosyl)acetamidine + L-glutamate + ADP + phosphate + H(+) [RHEA:17129]
  L-glutamine + H2O = L-glutamate + NH4(+) [RHEA:15889]
Step 2 of 2: phosphoribosylformylglycinamidine cyclo-ligase (EC 6.3.3.1). Genes: purM (I0K15_19200, A0A7S9LRY5)
  2-formamido-N(1)-(5-O-phospho-beta-D-ribosyl)acetamidine + ATP = 5-amino-1-(5-phospho-beta-D-ribosyl)imidazole + ADP + phosphate + H(+) [RHEA:23032]

Sub-pathway: 5-amino-1-(5-phospho-D-ribosyl)imidazole-4-carboxylate from 5-amino-1-(5-phospho-D-ribosyl)imidazole (N5-CAIR route)
Step 1 of 2: 5-(carboxyamino)imidazole ribonucleotide synthase (EC 6.3.4.18). Genes: purK (I0K15_11430, A0A7S9LNU7)
  5-amino-1-(5-phospho-beta-D-ribosyl)imidazole + hydrogencarbonate + ATP = 5-carboxyamino-1-(5-phospho-D-ribosyl)imidazole + ADP + phosphate + 2 H(+) [RHEA:19317]
Step 2 of 2: 5-(carboxyamino)imidazole ribonucleotide mutase (EC 5.4.99.18). Genes: purE (I0K15_11435, A0A7S9LNP1)
  5-carboxyamino-1-(5-phospho-D-ribosyl)imidazole + H(+) = 5-amino-1-(5-phospho-D-ribosyl)imidazole-4-carboxylate [RHEA:13193]

Sub-pathway: 5-amino-1-(5-phospho-D-ribosyl)imidazole-4-carboxamide from 5-amino-1-(5-phospho-D-ribosyl)imidazole-4-carboxylate
Step 1 of 2: phosphoribosylaminoimidazolesuccinocarboxamide synthase (EC 6.3.2.6). Genes: purC (I0K15_18280, A0A7S9LR16)
  5-amino-1-(5-phospho-D-ribosyl)imidazole-4-carboxylate + L-aspartate + ATP = (2S)-2-[5-amino-1-(5-phospho-beta-D-ribosyl)imidazole-4-carboxamido]succinate + ADP + phosphate + 2 H(+) [RHEA:22628]
Step 2 of 2: adenylosuccinate lyase (EC 4.3.2.2). Genes: I0K15_18305 (A0A7S9QCU0)
  (2S)-2-[5-amino-1-(5-phospho-beta-D-ribosyl)imidazole-4-carboxamido]succinate = 5-amino-1-(5-phospho-beta-D-ribosyl)imidazole-4-carboxamide + fumarate [RHEA:23920]
  N(6)-(1,2-dicarboxyethyl)-AMP = fumarate + AMP [RHEA:16853]
